Exopolysaccharide biosynthesis - Falsihalocynthiibacter arcticus
KEGG pathway hat00543
Organism: Falsihalocynthiibacter arcticus (Prokaryotes > Bacteria > Alphaproteobacteria > Falsihalocynthiibacter)
The steps and any description are KEGG's general ones. This genome's genes are matched to them by orthology.
Only part of this genome's gene assignments is listed here.
Class: Metabolism > Glycan biosynthesis and metabolism

Extracellular polysaccharides or exopolysaccharides (EPS) are diverse macromolecules synthesized by microorganisms and secreted into the surrounding environment. Major parts of biofilms for bacterial communities are formed by exopolysaccharides, such as colonic acid, alginate, Psl polysaccharide, poly-N-acetyl-glucosamine and vibrio polysaccharide. Other examples of EPSs include amylovoran and stewartan in plant-pathogenic bacteria, as well as industrially used xanthan.

Genes:
  RC74_14995: serine acetyltransferase [K00640; EC 2.3.1.30]
